# Quorum sensing - Shewanella zhangzhouensis
KEGG pathway szh02024
Organism: Shewanella zhangzhouensis (Prokaryotes > Bacteria > other Gammaproteobacteria > Shewanella)
The steps and any description are KEGG's general ones. This genome's genes are matched to them by orthology.
Class: Cellular Processes > Cellular community - prokaryotes

## Interactions and regulation (reference wiring, genes placed by orthology)
  Key: -> activation, -| inhibition, => induced expression, =| repressed expression, --- binding, -+- dissociation, ..> indirect effect, -/- lost interaction, ... state change.
  luxS is linked to R-THMF (relation type not given)

## Genes
  luxS (K0H63_14090): S-ribosylhomocysteine lyase [K07173; EC 4.4.1.21]
  hfq (K0H63_16575): RNA chaperone Hfq [K03666]
  K0H63_11915: anthranilate synthase component 1 [K01657; EC 4.1.3.27]
  K0H63_11920: aminodeoxychorismate/anthranilate synthase component II [K01658; EC 4.1.3.27]
  aroG (K0H63_03670): 3-deoxy-7-phosphoheptulonate synthase AroG [K01626; EC 2.5.1.54]
  K0H63_04865: 3-deoxy-7-phosphoheptulonate synthase [K01626; EC 2.5.1.54]
  K0H63_11600: 3-deoxy-7-phosphoheptulonate synthase [K01626; EC 2.5.1.54]
  K0H63_00750: MBL fold metallo-hydrolase [K13075; EC 3.1.1.81]
  K0H63_01390: AMP-binding protein [K01897; EC 6.2.1.3]
  fadD (K0H63_10900): long-chain-fatty-acid--CoA ligase FadD [K01897; EC 6.2.1.3]
  K0H63_15930: AMP-binding protein [K01897; EC 6.2.1.3]
  K0H63_19490: long-chain fatty acid--CoA ligase [K01897; EC 6.2.1.3]
  crp (K0H63_16470): cAMP-activated global transcriptional regulator CRP [K10914]
  ribA (K0H63_06930): GTP cyclohydrolase II [K01497; EC 3.5.4.25]
  ribD (K0H63_05500): bifunctional diaminohydroxyphosphoribosylaminopyrimidine deaminase/5-amino-6-(5-phosphoribosylamino)uracil reductase RibD [K11752; EC 3.5.4.26, 1.1.1.193]
  K0H63_09600: DMT family transporter [K09936]
  yidC (K0H63_19995): membrane protein insertase YidC [K03217]
  K0H63_12190: S8 family serine peptidase [K14645; EC 3.4.21.-]
  K0H63_13445: S8 family serine peptidase [K14645; EC 3.4.21.-]
  K0H63_18145: S8 family serine peptidase [K14645; EC 3.4.21.-]
  K0H63_19425: S8 family serine peptidase [K14645; EC 3.4.21.-]
  secE (K0H63_01025): preprotein translocase subunit SecE [K03073]
  secG (K0H63_05205): preprotein translocase subunit SecG [K03075]
  secY (K0H63_01190): preprotein translocase subunit SecY [K03076]
  yajC (K0H63_12225): preprotein translocase subunit YajC [K03210]
  secA (K0H63_01905): preprotein translocase subunit SecA [K03070; EC 7.4.2.8]
  ftsY (K0H63_18940): signal recognition particle-docking protein FtsY [K03110]
  secB (K0H63_00270): protein-export chaperone SecB [K03071]
  ffh (K0H63_04840): signal recognition particle protein [K03106; EC 3.6.5.4]
